Sucrase-Isomaltase Deficiency (SMP0120840, PW122101)

Organism: Rattus norvegicus
Category: Metabolite Pathway / Disease
Propagated by homology from PW000533

Description
Congenital sucrase-isomaltase deficiency is a rare inborn error of metabolism (IEM) and autosomal recessive disorder caused by mutatins in the SI gene which encodes for the enzyme sucrase-isomaltase. Sucrase-isomaltase catalyzes the breakdown of sucrose, maltose and larger carbohydrates. Sucrose and maltose are disaccharides, and are broken down into simple sugars during digestion. Sucrose is broken down into glucose and fructose, while maltose is broken down into two glucose molecules. This disorder is characterized by stomach cramps, bloating, excess gas production, and diarrhea after ingestion of sucrose and maltose. These digestive problems can lead to failure to thrive and malnutrition. There is no cure for Sucrase-Isomaltase Deficiency, however orally administrated Sacrosidase can help relieve symptoms. Similarly, restricting high sugar diets can also help. Most affected children are better able to tolerate sucrose and maltose as they get older. Frequency of Sucrase-Isomaltase Deficiency is about 1 in 5,000 with European descent.

Proteins
Sucrase-isomaltase, intestinal (Si, P23739); Phosphoglucomutase 2-like 1 (Pgm2l1, D3Z955); Pancreatic alpha-amylase (Amy2a3, P00689); Glycogen [starch] synthase, liver (Gys2, Q99MF8); 1,4-alpha-glucan-branching enzyme; Amylo-1, 6-glucosidase, 4-alpha-glucanotransferase (Glycogen debranching enzyme, glycogen storage disease type III) (Predicted), isoform CRA_a (Agl, D4AEH9); Hexokinase-2 (Hk2, Q9QWR1); Glucose-6-phosphate isomerase (Gpi, Q6P6V0); Glycogen phosphorylase, liver form (Pygl, P09811); UDP-glucuronosyltransferase 2B1 (Ugt2b1, P09875); Beta-glucuronidase (Gusb, P06760); Phosphoglucomutase-1 (Pgm1, P38652); UTP--glucose-1-phosphate uridylyltransferase (Ugp2, F1LQ84); UDP-glucose 6-dehydrogenase (Ugdh, O70199); Glucokinase (Gck, P17711)

Metabolites
3-Phosphoglyceric acid; Adenosine diphosphate; Adenosine triphosphate; Alcohol; Amylose; D-Fructose; D-Glucuronic acid; D-Maltose; Dextrin; Glucose 1-phosphate; Glucose 6-phosphate; Glyceric acid 1,3-biphosphate; Glycogen; Isovalerylglucuronide; NAD; NADH; Phosphate; Pyrophosphate; Sucrose; Uridine 5'-diphosphate; Uridine diphosphate glucose; Uridine diphosphate glucuronic acid; Uridine triphosphate; Water; α-D-Glucose; α-D-Glucose 1,6-bisphosphate; β-D-Fructose 6-phosphate

Reactions and transport
1. Transport: D-Maltose [Extracellular Space] => D-Maltose [Cytosol]
2. D-Maltose => 2 α-D-Glucose; enzyme: Sucrase-isomaltase, intestinal (Si); in Cytosol
3. Transport: α-D-Glucose [Extracellular Space] => α-D-Glucose [Cytosol]
4. Adenosine triphosphate + α-D-Glucose => Glucose 6-phosphate + Adenosine diphosphate; enzyme: Glucokinase (Gck); EC 2.7.1.2; in Cytosol
5. 4 α-D-Glucose => Glycogen; enzyme: Sucrase-isomaltase, intestinal (Si); in Extracellular Space
6. Transport: Glycogen [Extracellular Space] => Glycogen [Cytosol]
7. Glycogen => Dextrin; enzyme: Pancreatic alpha-amylase (Amy2a3); EC 3.2.1.1; in Extracellular Space
8. Dextrin => 3 α-D-Glucose; enzyme: Sucrase-isomaltase, intestinal (Si); in Extracellular Space
9. Phosphate + Glycogen => Amylose + Glucose 1-phosphate; enzyme: Glycogen phosphorylase, liver form (Pygl); EC 2.4.1.1; in Cytosol
10. Glucose 1-phosphate + Uridine triphosphate => Pyrophosphate + Uridine diphosphate glucose; enzyme: UTP--glucose-1-phosphate uridylyltransferase (Ugp2); EC 2.7.7.9; in Cytosol
11. 2 NAD + Uridine diphosphate glucose + Water => 2 NADH + Uridine diphosphate glucuronic acid; enzyme: UDP-glucose 6-dehydrogenase (Ugdh); EC 1.1.1.22; in Cytosol
12. Uridine diphosphate glucuronic acid => Isovalerylglucuronide + Uridine 5'-diphosphate; enzyme: UDP-glucuronosyltransferase 2B1 (Ugt2b1); EC 2.4.1.17; in Endoplasmic Reticulum
13. Water + Isovalerylglucuronide => D-Glucuronic acid + Alcohol; enzyme: Beta-glucuronidase (Gusb); EC 3.2.1.31; in Lysosome
14. Uridine diphosphate glucose => Glucose 1-phosphate; enzyme: Phosphoglucomutase-1 (Pgm1); EC 5.4.2.2; in Cell Membrane
15. Glucose 1-phosphate <=> Glucose 6-phosphate; enzyme: Phosphoglucomutase-1 (Pgm1); EC 5.4.2.2; in Cytosol
16. Glucose 1-phosphate + Glyceric acid 1,3-biphosphate => α-D-Glucose 1,6-bisphosphate + 3-Phosphoglyceric acid; enzyme: Phosphoglucomutase 2-like 1 (Pgm2l1); EC 2.7.1.106; in Cytosol
17. Uridine diphosphate glucose => Amylose + Uridine 5'-diphosphate; enzyme: Glycogen [starch] synthase, liver (Gys2); EC 2.4.1.11; in Cytosol
18. Amylose => Glycogen; enzyme: 1,4-alpha-glucan-branching enzyme; EC 2.4.1.18; in Cytosol
19. 4 Amylose => Glycogen + 2 α-D-Glucose; enzyme: Amylo-1, 6-glucosidase, 4-alpha-glucanotransferase (Glycogen debranching enzyme, glycogen storage disease type III) (Predicted), isoform CRA_a (Agl); in Cytosol
20. D-Maltose => 2 α-D-Glucose; enzyme: Amylo-1, 6-glucosidase, 4-alpha-glucanotransferase (Glycogen debranching enzyme, glycogen storage disease type III) (Predicted), isoform CRA_a (Agl); in Cytosol
21. Sucrose + Water => D-Fructose + α-D-Glucose; enzyme: Sucrase-isomaltase, intestinal (Si); in Cytosol
22. Transport: D-Fructose [Extracellular Space] => D-Fructose [Cytosol]
23. D-Fructose + Adenosine triphosphate => Adenosine diphosphate + β-D-Fructose 6-phosphate; enzyme: Hexokinase-2 (Hk2); EC 2.7.1.1; in Cytosol
24. β-D-Fructose 6-phosphate <=> Glucose 6-phosphate; enzyme: Glucose-6-phosphate isomerase (Gpi); EC 5.3.1.9; in Cytosol

Linked pathways
Glycolysis (SMP0000040) via Glucose 6-phosphate; Gluconeogenesis (SMP0000128) via Glucose 6-phosphate

References
PMID 8576798, PMID 1897984, PMID 7873617, PMID 7622509, PMID 15489334, PMID 19343716, PMID 22673903, PMID 16542652, PMID 2909525, PMID 2396986, PMID 7821806, PMID 2268340, PMID 2400788, PMID 8224913